Protein glycosylation in Selaginella moellendorffii

Class: Protein modification. Proteins placed by automatic annotation (unreviewed entries).

Member: alpha-1,3-mannosyl-glycoprotein 2-beta-N-acetylglucosaminyltransferase (EC 2.4.1.101). Genes: GntI (SELMODRAFT_268301, D8S8W9)
  N(4)-(alpha-D-Man-(1->3)-[alpha-D-Man-(1->3)-[alpha-D-Man-(1->6)]-alpha-D-Man-(1->6)]-beta-D-Man-(1->4)-beta-D-GlcNAc-(1->4)-beta-D-GlcNAc)-L-asparaginyl-[protein] (N-glucan mannose isomer 5A1,2) + UDP-N-acetyl-alpha-D-glucosamine = N(4)-{beta-D-GlcNAc-(1->2)-alpha-D-Man-(1->3)-[alpha-D-Man-(1->3)-[alpha-D-Man-(1->6)]-alpha-D-Man-(1->6)]-beta-D-Man-(1->4)-beta-D-GlcNAc-(1->4)-beta-D-GlcNAc}-L-asparaginyl-[protein] + UDP + H(+) [RHEA:11456]
Member: alpha-1,6-mannosyl-glycoprotein 2-beta-N-acetylglucosaminyltransferase (EC 2.4.1.143). Genes: GntII (SELMODRAFT_80130, D8QY16)
  an N(4)-{beta-D-GlcNAc-(1->2)-alpha-D-Man-(1->3)-[alpha-D-Man-(1->6)]-beta-D-Man-(1->4)-beta-D-GlcNAc-(1->4)-beta-D-GlcNAc}-L-asparaginyl-[protein] + UDP-N-acetyl-alpha-D-glucosamine = N(4)-{beta-D-GlcNAc-(1->2)-alpha-D-Man-(1->3)-[beta-D-GlcNAc-(1->2)-alpha-D-Man-(1->6)]-beta-D-Man-(1->4)-beta-D-GlcNAc-(1->4)-beta-D-GlcNAc}-L-asparaginyl-[protein] + UDP + H(+) [RHEA:12941]
Member: UDP-N-acetylglucosamine--dolichyl-phosphate N-acetylglucosaminephosphotransferase (EC 2.7.8.15). Genes: SELMODRAFT_77123 (D8QS13), SELMODRAFT_411713 (D8RIT3), SELMODRAFT_94941 (D8RIT5), SELMODRAFT_171816 (D8RIT9)
  a di-trans,poly-cis-dolichyl phosphate + UDP-N-acetyl-alpha-D-glucosamine = an N-acetyl-alpha-D-glucosaminyl-diphospho-di-trans,poly-cis-dolichol + UMP [RHEA:13289]
Member: dolichyl-phosphate beta-D-mannosyltransferase (EC 2.4.1.83). Genes: SELMODRAFT_98270 (D8RP05), SELMODRAFT_137027 (D8TCM8)
  a di-trans,poly-cis-dolichyl phosphate + GDP-alpha-D-mannose = a di-trans,poly-cis-dolichyl beta-D-mannosyl phosphate + GDP [RHEA:21184]
Member: dolichyl-diphosphooligosaccharide--protein glycotransferase (EC 2.4.99.18). Genes: STT3B (SELMODRAFT_110405, D8S7P7), STT3A (SELMODRAFT_452919, D8SK97)
  a di-trans,poly-cis-dolichyl diphosphooligosaccharide + L-asparaginyl-[protein] = N(4)-(oligosaccharide-(1->4)-N-acetyl-beta-D-glucosaminyl-(1->4)-N-acetyl-beta-D-glucosaminyl)-L-asparaginyl-[protein] + a di-trans,poly-cis-dolichyl diphosphate + H(+) [RHEA:22980]
Member: GDP-Man:Man1GlcNAc2-PP-dolichol alpha-1,3-mannosyltransferase (EC 2.4.1.132); GDP-Man:Man2GlcNAc2-PP-dolichol alpha-1,6-mannosyltransferase (EC 2.4.1.257). Genes: GT4A5 (SELMODRAFT_419620, D8S9I4)
  a beta-D-Man-(1->4)-beta-D-GlcNAc-(1->4)-alpha-D-GlcNAc-diphospho-di-trans,poly-cis-dolichol + GDP-alpha-D-mannose = an alpha-D-Man-(1->3)-beta-D-Man-(1->4)-beta-D-GlcNAc-(1->4)-alpha-D-GlcNAc-diphospho-di-trans,poly-cis-dolichol + GDP + H(+) [RHEA:29515]
  an alpha-D-Man-(1->3)-beta-D-Man-(1->4)-beta-D-GlcNAc-(1->4)-alpha-D-GlcNAc-diphospho-di-trans,poly-cis-dolichol + GDP-alpha-D-mannose = an alpha-D-Man-(1->3)-[alpha-D-Man-(1->6)]-beta-D-Man-(1->4)-beta-D-GlcNAc-(1->4)-alpha-D-GlcNAc-diphospho-di-trans,poly-cis-dolichol + GDP + H(+) [RHEA:29519]
Member: GDP-Man:Man3GlcNAc2-PP-dolichol alpha-1,2-mannosyltransferase (EC 2.4.1.131). Genes: GT4A6 (SELMODRAFT_80274, D8QXT7)
  an alpha-D-Man-(1->3)-[alpha-D-Man-(1->6)]-beta-D-Man-(1->4)-beta-D-GlcNAc-(1->4)-alpha-D-GlcNAc-diphospho-di-trans,poly-cis-dolichol + 2 GDP-alpha-D-mannose = an alpha-D-Man-(1->2)-alpha-D-Man-(1->2)-alpha-D-Man-(1->3)-[alpha-D-Man-(1->6)]-beta-D-Man-(1->4)-beta-D-GlcNAc-(1->4)-alpha-D-GlcNAc-diphospho-di-trans,poly-cis-dolichol + 2 GDP + 2 H(+) [RHEA:29523]
Member: dolichyl-P-Man:Man7GlcNAc2-PP-dolichol alpha-1,6-mannosyltransferase (EC 2.4.1.260). Genes: GT22A3 (SELMODRAFT_91475, D8REC3)
  an alpha-D-Man-(1->2)-alpha-D-Man-(1->2)-alpha-D-Man-(1->3)-[alpha-D-Man-(1->2)-alpha-D-Man-(1->3)-alpha-D-Man-(1->6)]-beta-D-Man-(1->4)-beta-D-GlcNAc-(1->4)-alpha-D-GlcNAc-diphospho-di-trans,poly-cis-dolichol + a di-trans,poly-cis-dolichyl beta-D-mannosyl phosphate = an alpha-D-Man-(1->2)-alpha-D-Man-(1->2)-alpha-D-Man-(1->3)-[alpha-D-Man-(1->2)-alpha-D-Man-(1->3)-[alpha-D-Man-(1->6)]-alpha-D-Man-(1->6)]-beta-D-Man-(1->4)-beta-D-GlcNAc-(1->4)-alpha-D-GlcNAc-diphospho-di-trans,poly-cis-dolichol + a di-trans,poly-cis-dolichyl phosphate + H(+) [RHEA:29535]
Member: ditrans,polycis-polyprenyl diphosphate synthase [(2E,6E)-farnesyl diphosphate specific] (EC 2.5.1.87). Genes: SELMODRAFT_406752 (D8R2U2), SELMODRAFT_442999 (D8RXL5)
  n isopentenyl diphosphate + (2E,6E)-farnesyl diphosphate = a di-trans,poly-cis-polyprenyl diphosphate + n diphosphate [RHEA:53008]
Other members. Genes: FucTA (SELMODRAFT_452935, D8QMW6), SELMODRAFT_24565 (D8QN44), SELMODRAFT_74404 (D8QQJ1), SELMODRAFT_141539 (D8QXI0), GT31B2-1 (SELMODRAFT_451083, D8QZK4), SEC1 (SELMODRAFT_452925, D8R5W3), GT31A6-1 (SELMODRAFT_407750, D8R6M6), SELMODRAFT_66322 (D8R736), SELMODRAFT_86944 (D8R8D8), SELMODRAFT_88830 (D8R8Z1), GT31A2-1 (SELMODRAFT_267164, D8RAQ9), SELMODRAFT_409585 (D8RBX4), SELMODRAFT_146333 (D8RE52), GT31A2-2 (SELMODRAFT_231618, D8RH45), FucTB (SELMODRAFT_412633, D8RM46), GT31A5-1 (SELMODRAFT_451091, D8RMA1), GT31B3-1 (SELMODRAFT_451085, D8RT83), GT31A1-1 (SELMODRAFT_232457, D8RVD4), GT31B2-2 (SELMODRAFT_451084, D8RWA4), SELMODRAFT_415982 (D8RXQ0), GT31A1-2 (SELMODRAFT_106746, D8S234), GT31A6-2 (SELMODRAFT_417997, D8S4B7), GT31A4 (SELMODRAFT_233250, D8S6F8), SELMODRAFT_228671 (D8S9N9), GT57A1 (SELMODRAFT_452924, D8SCH8), SELMODRAFT_114688 (D8SE02), GT31A5-2 (SELMODRAFT_451092, D8SLD2), GT31B3-2 (SELMODRAFT_451086, D8SQM6), GT22A2 (SELMODRAFT_181974, D8SQZ7), GT31B1-2 (SELMODRAFT_451090, D8SVH6), GT31A3 (SELMODRAFT_427432, D8SZL4), GT57A2 (SELMODRAFT_129281, D8T098), GT31B1-1 (SELMODRAFT_451089, D8T0N4), GT24A1 (SELMODRAFT_186368, D8T892), SELMODRAFT_186434 (D8T8K0), SPY (SELMODRAFT_448716, D8T9M4), SELMODRAFT_46579 (D8TG58)
